L-tryptophan biosynthesis in Streptomyces buecherae

Class: Amino-acid biosynthesis. Proteins placed by automatic annotation (unreviewed entries).

Sub-pathway: L-tryptophan from chorismate
Step 1 of 5: anthranilate synthase (EC 4.1.3.27). Genes: trpE (HUT08_07260, A0A7H8NID4)
  chorismate + L-glutamine = anthranilate + pyruvate + L-glutamate + H(+) [RHEA:21732]
Step 2 of 5: anthranilate phosphoribosyltransferase (EC 2.4.2.18). Genes: trpD (HUT08_07780, A0A7H8N4S6)
  N-(5-phospho-beta-D-ribosyl)anthranilate + diphosphate = 5-phospho-alpha-D-ribose 1-diphosphate + anthranilate [RHEA:11768]
Step 3 of 5: phosphoribosylanthranilate isomerase (EC 5.3.1.24); 1-(5-phosphoribosyl)-5-[(5-phosphoribosylamino)methylideneamino]imidazole-4-carboxamide isomerase (EC 5.3.1.16). Genes: priA (HUT08_07300, A0A7H8N4G2)
  N-(5-phospho-beta-D-ribosyl)anthranilate = 1-(2-carboxyphenylamino)-1-deoxy-D-ribulose 5-phosphate [RHEA:21540]
  1-(5-phospho-beta-D-ribosyl)-5-[(5-phospho-beta-D-ribosylamino)methylideneamino]imidazole-4-carboxamide = 5-[(5-phospho-1-deoxy-D-ribulos-1-ylimino)methylamino]-1-(5-phospho-beta-D-ribosyl)imidazole-4-carboxamide [RHEA:15469]
Step 4 of 5: indole-3-glycerol-phosphate synthase (EC 4.1.1.48). Genes: trpC (HUT08_07235, A0A7H8N4V8)
  1-(2-carboxyphenylamino)-1-deoxy-D-ribulose 5-phosphate + H(+) = (1S,2R)-1-C-(indol-3-yl)glycerol 3-phosphate + CO2 + H2O [RHEA:23476]
Step 5 of 5: tryptophan synthase (EC 4.2.1.20). Genes: trpA (HUT08_07220, A0A7H8N4I8), trpB (HUT08_07225, A0A7H8N4T2)
  (1S,2R)-1-C-(indol-3-yl)glycerol 3-phosphate + L-serine = D-glyceraldehyde 3-phosphate + L-tryptophan + H2O [RHEA:10532]
